Cellular respiration > glycolysis > cytosolic glycolysis > phosphofructokinase activities > ATP-dependent phosphofructokinase
Glycine max, MapMan bin assignment (PLAZA 5.0)

Identifier: 2.1.1.1.1
Parent bin: Cellular respiration > glycolysis > cytosolic glycolysis > phosphofructokinase activities

Genes assigned to this bin (11):
LOC100776597, LOC100782166, LOC100793844, LOC100795344, LOC100796614, LOC100796769, LOC100798766, LOC100803139, LOC100815278, LOC100818755, LOC100820495
